NAD(+) biosynthesis in Lentibacillus halodurans

Class: Cofactor biosynthesis. Proteins placed by automatic annotation (unreviewed entries).

Sub-pathway: nicotinate D-ribonucleotide from nicotinate
Step 1 of 1: nicotinate phosphoribosyltransferase (EC 6.3.4.21); nicotinate-nucleotide diphosphorylase (carboxylating) (EC 2.4.2.19). Genes: SAMN04488072_12016 (A0A1I1AKH8)
  5-phospho-alpha-D-ribose 1-diphosphate + nicotinate + ATP + H2O = nicotinate beta-D-ribonucleotide + ADP + phosphate + diphosphate [RHEA:36163]
  nicotinate beta-D-ribonucleotide + CO2 + diphosphate = quinolinate + 5-phospho-alpha-D-ribose 1-diphosphate + 2 H(+) [RHEA:12733]

Sub-pathway: deamido-NAD(+) from nicotinate D-ribonucleotide
Step 1 of 1: nicotinate-nucleotide adenylyltransferase (EC 2.7.7.18). Genes: nadD (SAMN04488072_10188, A0A1I0V162)
  nicotinate beta-D-ribonucleotide + ATP + H(+) = deamido-NAD(+) + diphosphate [RHEA:22860]

Sub-pathway: NAD(+) from deamido-NAD(+) (ammonia route)
Step 1 of 1: NAD(+) synthase (EC 6.3.1.5). Genes: nadE (SAMN04488072_10132, A0A1I0UZ76)
  deamido-NAD(+) + NH4(+) + ATP = AMP + diphosphate + NAD(+) + H(+) [RHEA:21188]

Sub-pathway: quinolinate from L-kynurenine
Step 2 of 3: kynureninase (EC 3.7.1.3). Genes: kynU (SAMN04488072_108138, A0A1I0YUK5)
  3-hydroxy-L-kynurenine + H2O = 3-hydroxyanthranilate + L-alanine + H(+) [RHEA:25143]
  L-kynurenine + H2O = anthranilate + L-alanine + H(+) [RHEA:16813]
